Organism: Segatella buccae ATCC 33574. Proteins placed by automatic annotation (unreviewed entries).

Sub-pathway: CTP from cytidine
Step 1 of 3: uridine/cytidine kinase (EC 2.7.1.48). Genes: udk (HMPREF6485_1465, E6K7N3)
  uridine + ATP = UMP + ADP + H(+) [RHEA:16825]
  cytidine + ATP = CMP + ADP + H(+) [RHEA:24674]

Pathway: CTP biosynthesis via salvage pathway (pyrimidine metabolism) in Segatella buccae ATCC 33574.
